# Sulfur relay system - Veillonella dispar
KEGG pathway vdn04122
Organism: Veillonella dispar (Prokaryotes > Bacteria > other Bacillota > Veillonella)
The steps and any description are KEGG's general ones. This genome's genes are matched to them by orthology.
Class: Genetic Information Processing > Folding, sorting and degradation

Ubiquitin and ubiquitin-like proteins (Ubls) are signalling messengers that control many cellular functions, such as cell proliferation, apoptosis, and DNA repair. It is suggested that Ub-protein modification evolved from prokaryotic sulfurtransfer systems. Molybdenum cofactor (Moco) and thiamin are sulfur-containing cofactors whose biosynthesis includes a key sulfur transfer step that uses unique sulfur carrier proteins, MoaD and ThiS. Ubiquitin, MoaD, and ThiS are all structurally related proteins whose C-termini are activated through adenylation by homologous E1-like enzymes. s2T biosynthesis may share similar chemistry with Moco and thiamin synthesis. In Saccharomyces cerevisiae, Urm1 and Uba4 function as part of a ubl protein conjugation system, though they have sequence homology to bacterial sulfur-transfer enzymes and the ability to function in sulfur transfer.

[Genes]
* sseA (NCTC11831_01682): 3-mercaptopyruvate sulfurtransferase [K01011; EC 2.8.1.1, 2.8.1.2]
* mnmA (NCTC11831_01070): tRNA-specific 2-thiouridylase mnmA [K00566; EC 2.8.1.13]
* moaA (NCTC11831_00538): Molybdenum cofactor biosynthesis protein A [K03639; EC 4.1.99.22]
* moaC (NCTC11831_00494): Molybdenum cofactor biosynthesis protein C [K03637; EC 4.6.1.17]
* moaB (NCTC11831_01468): Molybdenum cofactor biosynthesis protein B [K03638; EC 2.7.7.75]

[Compounds on the reference map, across all species]
S-Adenosyl-L-methionine; L-Alanine; GTP; L-Cysteine; Thiamine; tRNA uridine; O-Acetyl-L-serine; Molybdopterin; tRNA containing 2-thiouridine; Molybdoenzyme molybdenum cofactor; Precursor Z

[Related pathways]
* Cysteine and methionine metabolism; Thiamine metabolism; Folate biosynthesis
